RNA polymerase in Polaromonas JS666

Genome GCF_000013865.1 (Betaproteobacteria); 7 of 16 orthologous groups present.

- RpoA, DNA-directed RNA polymerase, alpha subunit/40 kD subunit (COG0202): BPRO_RS02475 (WP_011481468.1, 329 aa)
- RpoB, DNA-directed RNA polymerase, beta subunit/140 kD subunit (COG0085): BPRO_RS22210 (WP_011485318.1, 1370 aa)
- RpoC, DNA-directed RNA polymerase, beta' subunit/160 kD subunit (COG0086): BPRO_RS22205 (WP_011485317.1, 1408 aa)
- RpoD, DNA-directed RNA polymerase, sigma subunit (sigma70/sigma32) (COG0568): BPRO_RS06220 (WP_041389307.1, 305 aa), BPRO_RS15470 (WP_086003095.1, 808 aa)
- RpoE, DNA-directed RNA polymerase specialized sigma subunit, sigma24 family (COG1595): BPRO_RS06005 (WP_011482166.1, 311 aa), BPRO_RS11510 (WP_011483237.1, 188 aa), BPRO_RS14555 (WP_011483834.1, 304 aa), BPRO_RS16935 (WP_011484294.1, 239 aa), BPRO_RS18175 (WP_011484539.1, 211 aa), BPRO_RS18450 (WP_011484590.1, 203 aa), BPRO_RS23980 (WP_157045864.1, 175 aa), BPRO_RS24475 (WP_011485753.1, 188 aa)
- RpoN, DNA-directed RNA polymerase specialized sigma subunit, sigma54 homolog (COG1508): BPRO_RS22435 (WP_011485359.1, 515 aa)
- RpoZ, DNA-directed RNA polymerase, subunit K/omega (COG1758): BPRO_RS06630 (WP_011482283.1, 67 aa)
Not found in this genome: RpoE (COG3343), RpoEps (COG5503), RpoF (COG1460), FliA (COG1191), RPB5 (COG2012), RPB7 (COG1095), RPB9 (COG1594), RPB11 (COG1761), RPC10 (COG1996)
